Phenylalanine metabolism in unclassified Barnesiellaceae (metagenomic species pangenome msp_0870)
Subsystem of Gut microbiome atlas model msp_0870, a genome-scale metabolic model of unclassified Barnesiellaceae (metagenomic species pangenome msp_0870). It holds 6 reactions.
The model file names no subsystems; reactions are grouped by the subsystem or pathway that their identifiers have in BiGG, VMH, KEGG or MetaCyc, so a group may be only a fragment of its pathway.

1. L-Phenylalanine:2-oxoglutarate aminotransferase (rxn00493), EC 2.6.1.1, 2.6.1.1, 2.6.1.9, 2.6.1.5, 2.6.1.57, 2.6.1.58, 2.6.1.9
   2-Oxoglutarate + L-Phenylalanine ⇌ L-Glutamate + Phenylpyruvate  (cytosol)

2. S-Adenosyl-L-methionine:caffeoyl-CoA 3-O-methyltransferase (rxn01426), EC 2.1.1.104
   S-Adenosyl-L-methionine + Caffeoyl-CoA → S-Adenosyl-homocysteine + H+ + Feruloyl-CoA  (cytosol)

3. 2-phenylacetamide amidohydrolase (rxn01843), EC 3.5.1.4
   H2O + H+ + 2-Phenylacetamide ⇌ NH3 + PACT  (cytosol)

4. Phenylacetate:CoA ligase (rxn01842), EC 6.2.1.30
   ATP + CoA + PACT → PPi + AMP + Phenylacetyl-CoA  (cytosol)

5. 2-hydroxy-6-ketonona-2,4-dienedioic acid hydrolase (rxn01895), EC 3.7.1.-
   H2O + 2-Hydroxy-6-oxonona-2,4-diene-1,9-dioate → Succinate + H+ + Oxopent-4-enoate  (cytosol)

6. 2-hydroxy-6-ketononotrienedioate hydrolase (rxn04604), EC 3.7.1.-
   H2O + 2-Hydroxy-6-ketononatrienedioate → H+ + Fumarate + Oxopent-4-enoate  (cytosol)